UDP-alpha-D-xylose biosynthesis in Paraconexibacter algicola

Class: Nucleotide-sugar biosynthesis. Proteins placed by automatic annotation (unreviewed entries).

Other members. Genes: C7Y72_09390 (A0A2T4UKX3)
